# Sphingolipid metabolism - Lutzomyia longipalpis
KEGG pathway lll00600
Organism: Lutzomyia longipalpis (Eukaryotes > Animals > Insects > Diptera)
Projected from a reference pathway through KEGG orthologs, so not all of it need apply to this organism.
Only part of this genome's gene assignments is listed here.
Class: Metabolism > Lipid metabolism

## Sphingosine biosynthesis (module M00099, complete in this genome)
1. Palmitoyl-CoA => 3-Dehydrosphinganine. Reaction R01281.
2. 3-Dehydrosphinganine => Sphinganine. Sphinganine + NADP+ <=> 3-Dehydrosphinganine + NADPH + H+ (R02978, EC 1.1.1.102). Catalysed by 3-dehydrosphinganine reductase: Kdsr (129797262).
3. Sphinganine => Dihydroceramide. Acyl-CoA + Sphinganine <=> CoA + Dihydroceramide (R06517, EC 2.3.1.291). Catalysed by sphingoid base N-palmitoyltransferase: 129795625.
4. Dihydroceramide => N-Acylsphingosine. Dihydroceramide + 2 Ferrocytochrome b5 + Oxygen + 2 H+ <=> N-Acylsphingosine + 2 Ferricytochrome b5 + 2 H2O (R06519, EC 1.14.19.17). Catalysed by sphingolipid 4-desaturase/C4-monooxygenase: ifc (129791712).
5. N-Acylsphingosine => Sphingosine. N-Acylsphingosine + H2O <=> Fatty acid + Sphingosine (R01494, EC 3.5.1.23). Catalysed by neutral ceramidase: CDase (129791881).

## Sphingosine degradation (module M00100, complete in this genome)
1. Sphingosine => Sphingosine 1-phosphate. Sphingosine + ATP <=> Sphingosine 1-phosphate + ADP (R01926, EC 2.7.1.91). Catalysed by sphingosine kinase: Sk2 (129793361).
2. Sphingosine 1-phosphate => Ethanolamine phosphate. Sphingosine 1-phosphate <=> Ethanolamine phosphate + Hexadecenal (R06516, EC 4.1.2.27). Catalysed by sphinganine-1-phosphate aldolase: Sply (129787741).

## Further reactions
- N-Acylsphingosine => Glucosylceramide. UDP-glucose + N-Acylsphingosine <=> UDP + Glucosylceramide (R01497, EC 2.4.1.80). Catalysed by ceramide glucosyltransferase: GlcT (129796162).
- Dihydroceramide => Sphinganine. Dihydroceramide + H2O <=> Fatty acid + Sphinganine (R06518, EC 3.5.1.23). Catalysed by neutral ceramidase: CDase.
- Sphinganine => Sphinganine 1-phosphate. ATP + Sphinganine <=> ADP + Sphinganine 1-phosphate (R02976, EC 2.7.1.91). Catalysed by sphingosine kinase: Sk2.
- Sphinganine 1-phosphate => Ethanolamine phosphate. Sphinganine 1-phosphate <=> Ethanolamine phosphate + Hexadecanal (R02464, EC 4.1.2.27). Catalysed by sphinganine-1-phosphate aldolase: Sply.
- Sphinganine 1-phosphate => Sphinganine. Sphinganine 1-phosphate + H2O <=> Sphinganine + Orthophosphate (R06520, EC 3.1.3.4). Catalysed by phospholipid phosphatase: 129786506, 129791612; sphingosine-1-phosphate phosphatase 1: 129791159.
- Phytoceramide => Phytosphingosine. Phytoceramide + H2O <=> Fatty acid + Phytosphingosine (R06528, EC 3.5.1.23). Catalysed by neutral ceramidase: CDase.
- N-Acylsphingosine => Ceramide 1-phosphate. ATP + N-Acylsphingosine <=> ADP + Ceramide 1-phosphate (R01495, EC 2.7.1.138). Catalysed by ceramide kinase: 129793756.
- Ceramide 1-phosphate => N-Acylsphingosine. Ceramide 1-phosphate + H2O <=> N-Acylsphingosine + Orthophosphate (R06522, EC 3.1.3.4). Catalysed by phospholipid phosphatase: 129786506, 129791612; sphingosine-1-phosphate phosphatase 1: 129791159.
- N-Acylsphingosine => Ceramide phosphoethanolamine. CDP-ethanolamine + N-Acylsphingosine <=> CMP + Ceramide phosphoethanolamine (R01503, EC 2.7.8.48). Catalysed by ceramide phosphoethanolamine synthase: Cpes (129795632).
- Sphingomyelin => N-Acylsphingosine. Sphingomyelin + H2O <=> N-Acylsphingosine + Choline phosphate (R02541, EC 3.1.4.12). Catalysed by sphingomyelin phosphodiesterase: 129791989; sphingomyelin phosphodiesterase 2: nSMase (129789860); sphingomyelin phosphodiesterase 4: 129792582.
- N-Acylsphingosine <=> Sphingomyelin. N-Acylsphingosine + Phosphatidylcholine <=> Sphingomyelin + 1,2-Diacyl-sn-glycerol (R08969, EC 2.7.8.27). Catalysed by sphingomyelin synthase / ceramide phosphoethanolamine synthase / phosphatidylethanolamine phospholipase C: 129789726.
- N-Acylsphingosine => Ceramide phosphoethanolamine. Phosphatidylethanolamine + N-Acylsphingosine <=> Ceramide phosphoethanolamine + 1,2-Diacyl-sn-glycerol (R13541, EC 2.7.8.48). Catalysed by sphingomyelin synthase / ceramide phosphoethanolamine synthase / phosphatidylethanolamine phospholipase C: 129789726; ceramide phosphoethanolamine synthase / phosphatidylethanolamine phospholipase C: 129794261.
- Sphingosine => N-Acylsphingosine. Acyl-CoA + Sphingosine <=> CoA + N-Acylsphingosine (R01496, EC 2.3.1.291). Catalysed by sphingoid base N-palmitoyltransferase: 129795625.
- Glucosylceramide => N-Acylsphingosine. Glucosylceramide + H2O <=> D-Glucose + N-Acylsphingosine (R01498, EC 3.2.1.45). Catalysed by glucosylceramidase: 129786662; non-lysosomal glucosylceramidase: 129796653.
- Gangliotriaosylceramide-II3 sulfate => Lactosylceramide sulfate. Gangliotriaosylceramide-II3 sulfate + H2O <=> Lactosylceramide sulfate + N-Acetyl-D-galactosamine (R12963, EC 3.2.1.52). Catalysed by hexosaminidase: 129793331.
- Sphingosine 1-phosphate => Sphingosine. Sphingosine 1-phosphate + H2O <=> Sphingosine + Orthophosphate (R06521, EC 3.1.3.4). Catalysed by phospholipid phosphatase: 129786506, 129791612; sphingosine-1-phosphate phosphatase 1: 129791159.
- Globoside => alpha-D-Galactosyl-(1->4)-beta-D-galactosyl-(1->4)-beta-D-glucosyl-(1<->1)-ceramide. alpha-D-Galactosyl-(1->4)-beta-D-galactosyl-(1->4)-beta-D-glucosyl-(1<->1)-ceramide + N-Acetyl-D-galactosamine <=> Globoside + H2O (R04184, EC 3.2.1.52). Catalysed by hexosaminidase: 129793331.
- N-Acetyl-D-galactosaminyl-(N-acetylneuraminyl)-D-galactosyl-D-glucosylceramide => GM3. N-Acetyl-D-galactosaminyl-(N-acetylneuraminyl)-D-galactosyl-D-glucosylceramide + H2O <=> GM3 + N-Acetyl-D-galactosamine (R04586, EC 3.2.1.52). Catalysed by hexosaminidase: 129793331.
- GA2 => Lactosylceramide. GA2 + H2O <=> Lactosylceramide + N-Acetyl-D-galactosamine (R03492, EC 3.2.1.52). Catalysed by hexosaminidase: 129793331.
- D-Glucosylsphingosine => Sphingosine. D-Glucosylsphingosine + H2O <=> D-Glucose + Sphingosine (R13178, EC 3.2.1.45). Catalysed by glucosylceramidase: 129786662; non-lysosomal glucosylceramidase: 129796653.

## Other genes on the map
- Sap-r (129797859): saposin [K12382]

## Modules complete in this genome
- Sphingosine biosynthesis (M00099)
- Sphingosine degradation (M00100)
- Ceramide biosynthesis (M00094)
